MapMan bin: Plant reproduction > flowering > autonomous floral-promotion pathway > flowering time factor (FLD)
Species: Chenopodium quinoa
Database: MapMan bin assignment (MapMan store resource 546)
Identifier: 28.1.2.5
Parent bin: Plant reproduction > flowering > autonomous floral-promotion pathway

Genes assigned to this bin (2):
- aur62020695-ra
- aur62028030-ra
